A KEGG organism pathway
Organism: Anopheles nili (Eukaryotes > Animals > Insects > Diptera)
The steps and any description are KEGG's general ones. This genome's genes are matched to them by orthology.
Only part of this genome's gene assignments is listed here.

Interactions and regulation (reference wiring, genes placed by orthology)
  Key: -> activation, -| inhibition, => induced expression, =| repressed expression, --- binding, -+- dissociation, ..> indirect effect, -/- lost interaction, ... state change.
  ptc -| smo
  Gprk2 -> smo (phosphorylation)
  gish/128729202 [CSNK1A] -> smo (phosphorylation)

Genes
  128726831: S-phase kinase-associated protein 1 [K03094]
  Cul1 (128726603): cullin 1 [K03347]
  slmb (128730371): F-box and WD-40 domain protein 1/11 [K03362]
  128723459: E3 ubiquitin-protein ligase RBX1 [K03868; EC 2.3.2.32]
  Cul3 (128726254): cullin 3 [K03869]
  ptc (128720112): patched 1 [K06225]
  smo (128725980): smoothened [K06226]
  Su(fu) (128720557): suppressor of fused [K06229]
  Gprk2 (128731243): G protein-coupled receptor kinase [K08291; EC 2.7.11.16]
  128729202: casein kinase 1, alpha [K08957; EC 2.7.11.1]
  gish (128720148): casein kinase 1, gamma [K08958; EC 2.7.11.1]
  128726428: homeobox protein engrailed [K09319]
  rdx (128722207): speckle-type POZ protein [K10523]
  disp (128731147): protein dispatched 1 [K24680]

The pathway described above: Hedgehog signaling pathway - fly - Anopheles nili
KEGG pathway anil04341
Class: Environmental Information Processing > Signal transduction
